Dimethylallyl diphosphate biosynthesis in Fonticula alba

Class: Isoprenoid biosynthesis. Proteins placed by automatic annotation (unreviewed entries).

Other members. Genes: H696_01532 (A0A058ZDU4)
